Teichoic acid biosynthesis - Leuconostoc gelidum JB7
KEGG pathway lge00552
Organism: Leuconostoc gelidum JB7 (Prokaryotes > Bacteria > Bacilli > Leuconostoc)
Derived from the reference map by orthology, which does not show that the pathway is active here.
Class: Metabolism > Glycan biosynthesis and metabolism

Reactions:
* CDP-choline + (FucNAc4N)1 (GalNAc)2 (Glc)1 (Rib-ol)1 (P)1 (PP-Und)1 => (Cho)1 (FucNAc4N)1 (GalNAc)2 (Glc)1 (Rib-ol)1 (P)2 (PP-Und)1. CDP-choline + G13199 <=> CMP + G13200 (R12821, EC 2.7.8.-). Catalysed by lipopolysaccharide cholinephosphotransferase: C269_03385.
* di-trans,poly-cis-Undecaprenyl diphosphate => di-trans,poly-cis-Undecaprenyl phosphate. di-trans,poly-cis-Undecaprenyl diphosphate + H2O <=> di-trans,poly-cis-Undecaprenyl phosphate + Orthophosphate (R05627, EC 3.6.1.27). Catalysed by undecaprenyl-diphosphatase: C269_08505.
* D-Alanine + (DAG)1 (Glc)2 (GlcNAc)1 (Gro)2 (*)1 (P)2 => (Ala)1 (DAG)1 (Glc)2 (GlcNAc)1 (Gro)2 (*)1 (P)2. ATP + D-Alanine + G13185 <=> AMP + Diphosphate + G13186 (R12812, EC 6.1.1.13). Catalysed by D-alanine--poly(phosphoribitol) ligase subunit 1: C269_03240; membrane protein involved in D-alanine export: C269_03245; D-alanine transfer protein: C269_03255; D-alanine--poly(phosphoribitol) ligase subunit 2: C269_03250.
* D-Alanine + (DAG)1 (Gal)2 (Glc)1 (Gro)2 (*)1 (P)2 => (Ala)1 (DAG)1 (Gal)2 (Glc)1 (Gro)2 (*)1 (P)2. ATP + D-Alanine + G13192 <=> AMP + Diphosphate + G13193 (R12904, EC 6.1.1.13). Catalysed by D-alanine--poly(phosphoribitol) ligase subunit 1: C269_03240; membrane protein involved in D-alanine export: C269_03245; D-alanine transfer protein: C269_03255; D-alanine--poly(phosphoribitol) ligase subunit 2: C269_03250.
* CDP-glycerol + 4-O-[(2R)-1-Glycerophospho]-N-acetyl-beta-D-mannosaminyl-(1->4)-N-acetyl-alpha-D-glucosaminyl-diphospho-ditrans,octacis-undecaprenol => PolyGroP-WTA. n CDP-glycerol + 4-O-[(2R)-1-Glycerophospho]-N-acetyl-beta-D-mannosaminyl-(1->4)-N-acetyl-alpha-D-glucosaminyl-diphospho-ditrans,octacis-undecaprenol <=> n CMP + PolyGroP-WTA (R12861, EC 2.7.8.12). Catalysed by CDP-glycerol glycerophosphotransferase: C269_02625.
* PolyGroP-WTA + UDP-D-glucose => alpha-Glycosylated WTA. n UDP-D-glucose + PolyGroP-WTA <=> n UDP + alpha-Glycosylated WTA (R12862, EC 2.4.1.52). Catalysed by poly(glycerol-phosphate) alpha-glucosyltransferase: C269_08380.
* D-Alanine + alpha-Glycosylated WTA => (Ala)1 (Glc)1 (GlcNAc)1 (Gro)2 (ManNAc)1 (*)1 (P)2 (PP-Und)1. ATP + D-Alanine + alpha-Glycosylated WTA <=> AMP + Diphosphate + G13180 (R12863, EC 6.1.1.13). Catalysed by D-alanine--poly(phosphoribitol) ligase subunit 1: C269_03240; membrane protein involved in D-alanine export: C269_03245; D-alanine transfer protein: C269_03255; D-alanine--poly(phosphoribitol) ligase subunit 2: C269_03250.
* D-Alanine + beta-Glycosylated WTA => (Ala)1 (Glc)1 (GlcNAc)1 (Gro)1 (ManNAc)1 (Rib-ol)2 (*)1 (P)3 (PP-Und)1. ATP + D-Alanine + beta-Glycosylated WTA <=> AMP + Diphosphate + G13171 (R12867, EC 6.1.1.13). Catalysed by D-alanine--poly(phosphoribitol) ligase subunit 1: C269_03240; membrane protein involved in D-alanine export: C269_03245; D-alanine transfer protein: C269_03255; D-alanine--poly(phosphoribitol) ligase subunit 2: C269_03250.
* D-Alanine + alpha-O-GlcNAcylated WTA => (Ala)1 (GlcNAc)2 (Gro)2 (ManNAc)1 (Rib-ol)1 (*)1 (P)3 (PP-Und)1. ATP + D-Alanine + alpha-O-GlcNAcylated WTA <=> AMP + Diphosphate + G13175 (R12871, EC 6.1.1.13). Catalysed by D-alanine--poly(phosphoribitol) ligase subunit 1: C269_03240; membrane protein involved in D-alanine export: C269_03245; D-alanine transfer protein: C269_03255; D-alanine--poly(phosphoribitol) ligase subunit 2: C269_03250.
* (GlcNAc)1 (Gro)2 (ManNAc)1 (Rib-ol)1 (*)1 (P)3 (PP-Und)1 + UDP-N-acetyl-D-glucosamine => beta-O-GlcNAcylated WTA. n UDP-N-acetyl-D-glucosamine + G13173 <=> n UDP + beta-O-GlcNAcylated WTA (R12872, EC 2.4.1.355). Catalysed by poly(ribitol-phosphate) beta-N-acetylglucosaminyltransferase: C269_03420.
* D-Alanine + beta-O-GlcNAcylated WTA => (Ala)1 (GlcNAc)2 (Gro)2 (ManNAc)1 (Rib-ol)1 (*)1 (P)3 (PP-Und)1. ATP + D-Alanine + beta-O-GlcNAcylated WTA <=> AMP + Diphosphate + G13177 (R12873, EC 6.1.1.13). Catalysed by D-alanine--poly(phosphoribitol) ligase subunit 1: C269_03240; membrane protein involved in D-alanine export: C269_03245; D-alanine transfer protein: C269_03255; D-alanine--poly(phosphoribitol) ligase subunit 2: C269_03250.
* D-Alanine + (GlcNAc)2 (Gro)2 (ManNAc)1 (Rib-ol)1 (*)1 (P)3 (PP-Und)1 => (Ala)1 (GlcNAc)2 (Gro)2 (ManNAc)1 (Rib-ol)1 (*)1 (P)3 (PP-Und)1. ATP + D-Alanine + G13178 <=> AMP + Diphosphate + G13179 (R12875, EC 6.1.1.13). Catalysed by D-alanine--poly(phosphoribitol) ligase subunit 1: C269_03240; membrane protein involved in D-alanine export: C269_03245; D-alanine transfer protein: C269_03255; D-alanine--poly(phosphoribitol) ligase subunit 2: C269_03250.
* Phosphatidylglycerol + Glc2-DAG => GroP-Glc2DAG. Phosphatidylglycerol + Glc2-DAG <=> 1,2-Diacyl-sn-glycerol + GroP-Glc2DAG (R12900, EC 2.7.8.20). Catalysed by lipoteichoic acid synthase: C269_07100, C269_08925.
* Phosphatidylglycerol + GroP-Glc2DAG => Polyglycerolphosphate lipoteichoic acid. n Phosphatidylglycerol + GroP-Glc2DAG <=> n 1,2-Diacyl-sn-glycerol + Polyglycerolphosphate lipoteichoic acid (R12901). Catalysed by lipoteichoic acid synthase: C269_07100, C269_08925.
* UDP-D-glucose + 1,2-Diacyl-sn-glycerol => alpha-Glc-DAG. UDP-D-glucose + 1,2-Diacyl-sn-glycerol <=> UDP + alpha-Glc-DAG (R12902, EC 2.4.1.337). Catalysed by 1,2-diacylglycerol 3-alpha-glucosyltransferase: C269_07120.
* Phosphatidylglycerol + GroP-Gal-Glc-DAG => Polyglycerolphosphate lipoteichoic acid. n Phosphatidylglycerol + GroP-Gal-Glc-DAG <=> n 1,2-Diacyl-sn-glycerol + Polyglycerolphosphate lipoteichoic acid (R12813). Catalysed by lipoteichoic acid synthase: C269_07100, C269_08925.

Other genes on the map:
* C269_01595: LytR family transcriptional regulator [K01005; EC 2.7.8.-]
* C269_03520: LytR family transcriptional regulator [K01005; EC 2.7.8.-]
* C269_07865: LytR family transcriptional regulator [K01005; EC 2.7.8.-]
